# Predicted complex C8orf33-CHLSN-RPL3-RPLP1 and others
Organism: Homo sapiens
Complex Portal accession: CPX-15837

Components:
1. STAU1 (Double-stranded RNA-binding protein Staufen homolog 1, UniProt O95793)
2. RPLP1 (Large ribosomal subunit protein P1, UniProt P05386)
3. ZNF16 (Zinc finger protein 16, UniProt P17020)
4. RPS12 (Small ribosomal subunit protein eS12, UniProt P25398)
5. RPL3 (Large ribosomal subunit protein uL3, UniProt P39023)
6. TUT7 (Terminal uridylyltransferase 7, UniProt Q5VYS8)
7. WDR36 (WD repeat-containing protein 36, UniProt Q8NI36)
8. CHLSN (Protein cholesin, UniProt Q9BRJ6)
9. C8orf33 (UPF0488 protein C8orf33, UniProt Q9H7E9)
10. SDAD1 (Protein SDA1 homolog, UniProt Q9NVU7)

hu.MAP: huMAP3_03966.1
Evidence: machine learning method evidence used in automatic assertion (ECO:0008004)